Molybdopterin biosynthesis in Thermobacillus composti KWC4

Class: Cofactor biosynthesis. Proteins placed by automatic annotation (unreviewed entries).

Member: molybdopterin molybdotransferase (EC 2.10.1.1). Genes: Theco_0729 (L0EB62), Theco_0565 (L0EC63)
  adenylyl-molybdopterin + molybdate = Mo-molybdopterin + AMP + H(+) [RHEA:35047]
Member: GTP 3',8-cyclase (EC 4.1.99.22). Genes: moaA (Theco_2646, L0EGG5)
  GTP + AH2 + S-adenosyl-L-methionine = (8S)-3',8-cyclo-7,8-dihydroguanosine 5'-triphosphate + 5'-deoxyadenosine + L-methionine + A + H(+) [RHEA:49576]
Member: cyclic pyranopterin monophosphate synthase (EC 4.6.1.17). Genes: moaC (Theco_0563, L0E905)
  (8S)-3',8-cyclo-7,8-dihydroguanosine 5'-triphosphate = cyclic pyranopterin phosphate + diphosphate [RHEA:49580]
Other members. Genes: Theco_0564 (L0EAV3)
